MapMan bin: Amino acid metabolism > biosynthesis > shikimate family > tryptophan
Species: Trochodendron aralioides
Database: MapMan bin assignment (PLAZA 5.0)
Identifier: 4.1.5.3
Parent bin: Amino acid metabolism > biosynthesis > shikimate family
Child terms with annotated genes: Amino acid metabolism > biosynthesis > shikimate family > tryptophan > anthranilate synthase heterodimer (5); Amino acid metabolism > biosynthesis > shikimate family > tryptophan > anthranilate phosphoribosyltransferase (3); Amino acid metabolism > biosynthesis > shikimate family > tryptophan > phosphoribosyanthranilate isomerase (2); Amino acid metabolism > biosynthesis > shikimate family > tryptophan > indole-3-glycerol phosphate synthase (2); Amino acid metabolism > biosynthesis > shikimate family > tryptophan > tryptophan synthase heterodimer (6)

Amino acid metabolism > biosynthesis > shikimate family > tryptophan > anthranilate synthase heterodimer (5):
- TAR636G0561
- TAR622G0111
- TAR369G0384
- TAR633G0379
- TAR629G3105

Amino acid metabolism > biosynthesis > shikimate family > tryptophan > anthranilate phosphoribosyltransferase (3):
- TAR374G0007
- TAR622G0444
- TAR629G1623

Amino acid metabolism > biosynthesis > shikimate family > tryptophan > phosphoribosyanthranilate isomerase (2):
- TAR369G1110
- TAR623G1070

Amino acid metabolism > biosynthesis > shikimate family > tryptophan > indole-3-glycerol phosphate synthase (2):
- TAR626G1358
- TAR629G0562

Amino acid metabolism > biosynthesis > shikimate family > tryptophan > tryptophan synthase heterodimer (6):
- TAR365G1240
- TAR365G0658
- TAR362G0898
- TAR624G0042
- TAR629G3294
- TAR627G1020
